Organism: Chenopodium quinoa
Source: MapMan bin assignment (MapMan store resource 546)

Genes assigned to this bin (2):
- aur62019969-ra
- aur62007107-ra

MapMan bin: Clade-specific metabolism > Brassicaceae > glucosinolate biosynthesis > methylthioalkylmalate isomerase heterodimer > small subunit
Identifier: 30.1.1.3.2
Parent bin: Clade-specific metabolism > Brassicaceae > glucosinolate biosynthesis > methylthioalkylmalate isomerase heterodimer
